A KEGG organism pathway
Organism: Bengtsoniella intestinalis (Prokaryotes > Bacteria > Clostridia > Bengtsoniella)
Genes are placed on KEGG's reference pathway by orthology. The organism may not use every step.
Only part of this genome's gene assignments is listed here.

Reactions
  5,6-Dihydrouracil <=> 3-Ureidopropionate. 5,6-Dihydrouracil + H2O <=> 3-Ureidopropionate (R02269, EC 3.5.2.2). Catalysed by dihydropyrimidinase: hydA (RFF05_17180).
  (R)-5,6-Dihydrothymine <=> (R)-3-Ureidoisobutyrate. (R)-5,6-Dihydrothymine + H2O <=> (R)-3-Ureidoisobutyrate (R03055, EC 3.5.2.2). Catalysed by dihydropyrimidinase: hydA.
  L-Glutamine => Carbamoyl phosphate. 2 ATP + L-Glutamine + HCO3- + H2O <=> 2 ADP + Orthophosphate + L-Glutamate + Carbamoyl phosphate (R00575, EC 6.3.5.5). Catalysed by carbamoyl-phosphate synthase large subunit: carB (RFF05_08825).
  Carbamoyl phosphate => N-Carbamoyl-L-aspartate. Carbamoyl phosphate + L-Aspartate <=> Orthophosphate + N-Carbamoyl-L-aspartate (R01397, EC 2.1.3.2). Catalysed by aspartate carbamoyltransferase catalytic subunit: pyrB (RFF05_05630); aspartate carbamoyltransferase regulatory subunit: RFF05_05625.
  N-Carbamoyl-L-aspartate <=> (S)-Dihydroorotate. (S)-Dihydroorotate + H2O <=> N-Carbamoyl-L-aspartate (R01993, EC 3.5.2.3). Catalysed by dihydroorotase: RFF05_05655.
  Orotate + 5-Phospho-alpha-D-ribose 1-diphosphate <=> Orotidine 5'-phosphate. Orotidine 5'-phosphate + Diphosphate <=> Orotate + 5-Phospho-alpha-D-ribose 1-diphosphate (R01870, EC 2.4.2.10). Catalysed by orotate phosphoribosyltransferase: pyrE (RFF05_05635).
  Orotidine 5'-phosphate => UMP. Orotidine 5'-phosphate <=> UMP + CO2 (R00965, EC 4.1.1.23). Catalysed by orotidine-5'-phosphate decarboxylase: pyrF (RFF05_05640).
  dUMP => dTMP. dUMP + 5,10-Methylenetetrahydrofolate <=> Dihydrofolate + dTMP (R02101, EC 2.1.1.45). Catalysed by thymidylate synthase: thyA (RFF05_11895).
  dTMP => dTDP. ATP + dTMP <=> ADP + dTDP (R02094, EC 2.7.4.9). Catalysed by dTMP kinase: RFF05_02450.
  UMP <=> UDP. ATP + UMP <=> ADP + UDP (R00158, EC 2.7.4.22). Catalysed by uridylate kinase: pyrH (RFF05_01560).
  Uracil => UMP. UMP + Diphosphate <=> Uracil + 5-Phospho-alpha-D-ribose 1-diphosphate (R00966, EC 2.4.2.9). Catalysed by uracil phosphoribosyltransferase: upp (RFF05_02210).
  Uridine <=> Uracil. Uridine + Orthophosphate <=> Uracil + alpha-D-Ribose 1-phosphate (R01876, EC 2.4.2.3). Catalysed by uridine phosphorylase: udp (RFF05_15110).
  dUMP => dUDP. ATP + dUMP <=> ADP + dUDP (R02098, EC 2.7.4.9). Catalysed by dTMP kinase: RFF05_02450.
  dUMP => Deoxyuridine. dUMP + H2O <=> Deoxyuridine + Orthophosphate (R02102, EC 3.1.3.89). Catalysed by 5'-deoxynucleotidase: yfbR (RFF05_10540).
  Deoxyuridine <=> Uracil. Deoxyuridine + Orthophosphate <=> Uracil + 2-Deoxy-D-ribose 1-phosphate (R02484, EC 2.4.2.3). Catalysed by uridine phosphorylase: udp.
  dTMP => Thymidine. dTMP + H2O <=> Thymidine + Orthophosphate (R01569, EC 3.1.3.89). Catalysed by 5'-deoxynucleotidase: yfbR.
  dTTP => dTMP. dTTP + H2O <=> dTMP + Diphosphate (R11323, EC 3.6.1.9). Catalysed by nucleoside triphosphate diphosphatase: mazG (RFF05_07395).
  UTP => UMP. UTP + H2O <=> UMP + Diphosphate (R00662, EC 3.6.1.9). Catalysed by nucleoside triphosphate diphosphatase: mazG.
  UTP => dUTP. UTP + Formate <=> dUTP + CO2 + H2O (R11635, EC 1.1.98.6). Catalysed by ribonucleoside-triphosphate reductase (formate): nrdD (RFF05_06025).
  CTP => CMP. CTP + H2O <=> CMP + Diphosphate (R00515, EC 3.6.1.9). Catalysed by nucleoside triphosphate diphosphatase: mazG.
  CMP <=> CDP. ATP + CMP <=> ADP + CDP (R00512, EC 2.7.4.25). Catalysed by CMP/dCMP kinase: cmk (RFF05_01225).
  dCMP => dUMP. dCMP + H2O <=> dUMP + Ammonia (R01663, EC 3.5.4.12). Catalysed by dCMP deaminase: RFF05_04865.
  dCMP => Deoxycytidine. dCMP + H2O <=> Deoxycytidine + Orthophosphate (R01664, EC 3.1.3.89). Catalysed by 5'-deoxynucleotidase: yfbR.
  dCMP <=> dCDP. ATP + dCMP <=> ADP + dCDP (R01665, EC 2.7.4.25). Catalysed by CMP/dCMP kinase: cmk.
  Deoxycytidine => Deoxyuridine. Deoxycytidine + H2O <=> Deoxyuridine + Ammonia (R02485, EC 3.5.4.5). Catalysed by cytidine deaminase: cdd (RFF05_13730).
  Cytidine => Uridine. Cytidine + H2O <=> Uridine + Ammonia (R01878, EC 3.5.4.5). Catalysed by cytidine deaminase: cdd.
  CTP => dCTP. CTP + Formate <=> dCTP + CO2 + H2O (R11636, EC 1.1.98.6). Catalysed by ribonucleoside-triphosphate reductase (formate): nrdD.

Name of this pathway: Pyrimidine metabolism - Bengtsoniella intestinalis
KEGG pathway bie00240
Class: Metabolism > Nucleotide metabolism
